One subsystem of EMBL GEMs Nocardiopsis baichengensis YIM 90130, a genome-scale metabolic model of Nocardiopsis baichengensis YIM 90130: 4 reactions and 4 genes.
The model file names no subsystems; reactions are grouped by the subsystem or pathway that their identifiers have in BiGG, VMH, KEGG or MetaCyc, so a group may be only a fragment of its pathway.

reaction | equation | compartment | EC | gene rule | PMID
2-oxoglutarate synthase (rev) | 2-Oxoglutarate + Coenzyme A + H+ + Oxidized ferredoxin => CO2 + Succinyl-CoA + Reduced ferredoxin | cytosol | 1.2.7.3 | - | -
Pyruvate carboxylase | ATP + Bicarbonate + Pyruvate => ADP + H+ + Oxaloacetate + Phosphate | cytosol | 6.4.1.1 | WP_017555923.1 or WP_017557564.1 | -
Pyruvate dehydrogenase (dihydrolipoamide dehydrogenase) reversible | Nicotinamide adenine dinucleotide + Dihydrolipoamide => H+ + Nicotinamide adenine dinucleotide - reduced + Lipoamide | cytosol | 1.8.1.4 | WP_017559190.1 and WP_017559838.1 | -
Oxoglutarate dehydrogenase (lipoamide) | 2-Oxoglutarate + H+ + Lipoamide <=> CO2 + S Succinyldihydrolipoamide | cytosol | 1.2.4.2 | - | -

Genes: WP_017555923.1, WP_017557564.1, WP_017559190.1, WP_017559838.1

Subsystem: TCA cycle